3-deoxy-D-manno-octulosonate biosynthesis in Brucella tritici

Class: Carbohydrate biosynthesis. Proteins placed by automatic annotation (unreviewed entries).

Sub-pathway: 3-deoxy-D-manno-octulosonate from D-ribulose 5-phosphate
Step 2 of 3: 3-deoxy-8-phosphooctulonate synthase (EC 2.5.1.55). Genes: kdsA (F9K91_22955, A0A833FI97)
  D-arabinose 5-phosphate + phosphoenolpyruvate + H2O = 3-deoxy-alpha-D-manno-2-octulosonate-8-phosphate + phosphate [RHEA:14053]
